A KEGG organism pathway
Organism: Xenorhabdus doucetiae (Prokaryotes > Bacteria > Enterobacteria > Xenorhabdus)
Derived from the reference map by orthology, which does not show that the pathway is active here.

## Genes
mfd (XDD1_2488): Transcription-repair-coupling factor [K03723; EC 5.6.2.4]
uvrA (XDD1_3227): UvrABC system protein [K03701]
uvrB (XDD1_1471): UvrABC system protein [K03702]
uvrC (XDD1_1675): UvrABC system protein [K03703]

The pathway described above: Nucleotide excision repair - Xenorhabdus doucetiae
KEGG pathway xdo03420
Class: Genetic Information Processing > Replication and repair

Nucleotide excision repair (NER) is a mechanism to recognize and repair bulky DNA damage caused by compounds, environmental carcinogens, and exposure to UV-light. In humans hereditary defects in the NER pathway are linked to at least three diseases: xeroderma pigmentosum (XP), Cockayne syndrome (CS), and trichothiodystrophy (TTD). The repair of damaged DNA involves at least 30 polypeptides within two different sub-pathways of NER known as transcription-coupled repair (TCR-NER) and global genome repair (GGR-NER). TCR refers to the expedited repair of lesions located in the actively transcribed strand of genes by RNA polymerase II (RNAP II). In GGR-NER the first step of damage recognition involves XPC-hHR23B complex together with XPE complex (in prokaryotes, uvrAB complex). The following steps of GGR-NER and TCR-NER are similar.
